Glyoxylate cycle in Agitococcus lubricus

Class: Carbohydrate metabolism. Proteins placed by automatic annotation (unreviewed entries).

Sub-pathway: (S)-malate from isocitrate
Step 2 of 2: malate synthase (EC 2.3.3.9). Genes: glcB (C8N29_11137, A0A2T5IX34)
  glyoxylate + acetyl-CoA + H2O = (S)-malate + CoA + H(+) [RHEA:18181]
